One subsystem of AGORA2 Enterobacteriaceae bacterium 9 2 54FAA, a genome-scale metabolic model of Enterobacteriaceae bacterium 9 2 54FAA, version 2.01: 5 reactions and 3 genes.

- ATP + proton + Propionate -> Propinol adenylate + Diphosphate in the cytosol. Propanoate:CoA ligase (AMP-forming) irreversible, encoded by 469613.3.peg.2698.
- Propinol adenylate + Coenzyme A <-> AMP + proton + Propanoyl-CoA in the cytosol. Propinol Adenylate:Coa Ligase (AMP-Forming) Ec:6.2.1.17 Ec:6.2.1.1, encoded by 469613.3.peg.2698.
- ATP + D-glycerate -> 3-Phospho-D-glycerate + ADP + proton in the cytosol. ATP:(R)-Glycerate 3-Phosphotransferase Ec:2.7.1.31, encoded by 469613.3.peg.3922.
- Isocitrate + Nicotinamide adenine dinucleotide phosphate <-> oxalatosuccinate(3-) + proton + Nicotinamide adenine dinucleotide phosphate - reduced in the cytosol. Isocitrate:NADP+ Oxidoreductase (Decarboxylating) Ec:1.1.1.42, encoded by 469613.3.peg.1975.
- oxalatosuccinate(3-) + proton -> 2-Oxoglutarate + Carbon dioxide in the cytosol. Oxalosuccinate:NADP+ Oxidoreductase (Decarboxylating) Ec:1.1.1.42, encoded by 469613.3.peg.1975.

Genes: 469613.3.peg.1975, 469613.3.peg.2698, 469613.3.peg.3922

Subsystem: Unassigned